Organism: Glycine max. Proteins placed by automatic annotation (unreviewed entries).

Sub-pathway: AMP from adenine
Step 1 of 1: adenine phosphoribosyltransferase (EC 2.4.2.7). Genes: C6SWN0, C6SXZ1, C6SZ96, C6T2K0, C6TIA4, LOC100526858 (I1J9X4), LOC100790431 (I1K0L8), LOC100777103 (I1K855), LOC100306411 (I1LGN2), LOC100818276 (I1M9I2), LOC100775389 (I1MWT4), LOC100791569 (K7MLJ5), GLYMA_04G045000 (A0A0R4J332), LOC100810609 (A0A0R4J3H2)
  AMP + diphosphate = 5-phospho-alpha-D-ribose 1-diphosphate + adenine [RHEA:16609]

Sub-pathway: AMP from adenosine
Step 1 of 1: adenosine kinase (EC 2.7.1.20). Genes: C6T7F3, C6TBG9, C6TI56, LOC100810561 (I1JPN3), GLYMA_13G144800 (I1LZ92), GLYMA_19G182400 (I1NA97), GLYMA_U029400 (A0A0R0E4L0), GLYMA_08G280800 (A0A0R0IWX0)
  adenosine + ATP = AMP + ADP + H(+) [RHEA:20824]

Not placed at a step:
Other members. Genes: LOC100780391 (A0A2K7IJ24), LOC100499904 (A0A2K7KXB5), LOC100526858 (A0A2K7M6X6)

Pathway: AMP biosynthesis via salvage pathway (purine metabolism) in Glycine max.
